Nucleotide excision repair - Ictalurus furcatus (blue catfish)
KEGG pathway ifu03420
Organism: Ictalurus furcatus (blue catfish) (Eukaryotes > Animals > Fishes > Siluriformes)
The steps and any description are KEGG's general ones. This genome's genes are matched to them by orthology.
Class: Genetic Information Processing > Replication and repair

Nucleotide excision repair (NER) is a mechanism to recognize and repair bulky DNA damage caused by compounds, environmental carcinogens, and exposure to UV-light. In humans hereditary defects in the NER pathway are linked to at least three diseases: xeroderma pigmentosum (XP), Cockayne syndrome (CS), and trichothiodystrophy (TTD). The repair of damaged DNA involves at least 30 polypeptides within two different sub-pathways of NER known as transcription-coupled repair (TCR-NER) and global genome repair (GGR-NER). TCR refers to the expedited repair of lesions located in the actively transcribed strand of genes by RNA polymerase II (RNAP II). In GGR-NER the first step of damage recognition involves XPC-hHR23B complex together with XPE complex (in prokaryotes, uvrAB complex). The following steps of GGR-NER and TCR-NER are similar.

## Genes
- cdk7 (128625487): cyclin-dependent kinase 7 isoform X1 [K02202; EC 2.7.11.22, 2.7.11.23]
- pole (128625596): DNA polymerase epsilon catalytic subunit A [K02324; EC 2.7.7.7]
- pole2 (128612497): DNA polymerase epsilon subunit 2 [K02325; EC 2.7.7.7]
- pole3 (128603401): DNA polymerase epsilon subunit 3 [K02326; EC 2.7.7.7]
- pold1 (128601763): DNA polymerase delta catalytic subunit [K02327; EC 2.7.7.7]
- pold2 (128607313): DNA polymerase delta subunit 2 [K02328]
- polr2a (128616613): DNA-directed RNA polymerase II subunit RPB1 [K03006; EC 2.7.7.6]
- polr2l (128613765): DNA-directed RNA polymerases I, II, and III subunit RPABC5 [K03007]
- polr2j (128603501): DNA-directed RNA polymerase II subunit RPB11 [K03008]
- polr2k (128600109): DNA-directed RNA polymerases I, II, and III subunit RPABC4 [K03009]
- polr2b (128624195): DNA-directed RNA polymerase II subunit RPB2 [K03010; EC 2.7.7.6]
- polr2c (128611641): DNA-directed RNA polymerase II subunit RPB3 [K03011]
- polr2d (128610384): DNA-directed RNA polymerase II subunit RPB4 [K03012]
- polr2ea (128624278): DNA-directed RNA polymerases I, II, and III subunit RPABC1 [K03013]
- polr2f (128616022): DNA-directed RNA polymerases I, II, and III subunit RPABC2 [K03014]
- polr2g (128611447): DNA-directed RNA polymerase II subunit RPB7 [K03015]
- polr2h (128613495): DNA-directed RNA polymerases I, II, and III subunit RPABC3 [K03016]
- polr2i (128606856): DNA-directed RNA polymerase II subunit RPB9 [K03017]
- gtf2h1 (128617949): transcription initiation factor TFIIH subunit 1 [K03141]
- gtf2h2 (128599091): transcription initiation factor TFIIH subunit 2 [K03142]
- gtf2h3 (128625581): transcription initiation factor TFIIH subunit 3 [K03143]
- gtf2h4 (128616175): transcription initiation factor TFIIH subunit 4 [K03144]
- pold3 (128622725): DNA polymerase delta subunit 3 [K03504]
- pold4 (128605991): DNA polymerase delta subunit 4 [K03505]
- pole4 (128613544): DNA polymerase epsilon subunit 4 [K03506; EC 2.7.7.7]
- rbx1 (128615623): E3 ubiquitin-protein ligase RBX1 [K03868; EC 2.3.2.32]
- 128622163: E3 ubiquitin-protein ligase RBX1-like isoform X1 [K03868; EC 2.3.2.32]
- pcna (128620360): proliferating cell nuclear antigen [K04802]
- ccnh (128625577): cyclin H [K06634]
- rpa1 (128621241): replication protein A 70 kDa DNA-binding subunit [K07466]
- ercc8 (128608084): DNA excision repair protein ERCC-8 [K10570]
- cul4a (128601915): cullin-4A isoform X1 [K10609]
- cul4b (128611466): cullin-4B [K10609]
- ddb1 (128606386): DNA damage-binding protein 1 [K10610]
- rpa2 (128612121): replication factor A2 [K10739]
- 128615664: replication factor A2 [K10739]
- rpa3 (128615261): replication factor A3 [K10740]
- lig1 (128623973): DNA ligase 1 [K10747; EC 6.5.1.1, 6.5.1.6, 6.5.1.7]
- rfc1 (128604249): replication factor C subunit 1 [K10754]
- rfc4 (128614275): replication factor C subunit 4 isoform X1 [K10755]
- rfc2 (128622458): replication factor C subunit 2 [K10755]
- rfc3 (128620437): replication factor C subunit 3 [K10756]
- rfc5 (128625516): replication factor C subunit 5 isoform X1 [K10756]
- xpc (128608049): xeroderma pigmentosum group C-complementing protein [K10838]
- rad23ab (128613529): RAD23 homolog A, nucleotide excision repair protein b isoform X1 [K10839]
- rad23b (128622748): UV excision repair protein RAD23 homolog B [K10839]
- cetn2 (128611094): centrin-1 [K10840]
- ercc6 (128605633): DNA excision repair protein ERCC-6 isoform X1 [K10841]
- mnat1 (128605079): CDK-activating kinase assembly factor MAT1 [K10842]
- ercc3 (128615904): general transcription and DNA repair factor IIH helicase subunit XPB [K10843; EC 5.6.2.4]
- ercc2 (128621665): general transcription and DNA repair factor IIH helicase subunit XPD [K10844; EC 5.6.2.3]
- gtf2h5 (128600988): TFIIH basal transcription factor complex TTD-A subunit [K10845]
- ercc5 (128601918): DNA excision repair protein ERCC-5 [K10846]
- xpa (128604271): DNA-repair protein complementing XP-A cells [K10847]
- ercc4 (128617370): DNA excision repair protein ERCC-4 [K10848; EC 3.1.-.-]
- ercc1 (128609211): DNA excision repair protein ERCC-1 [K10849]
- polr2m (128602874): DNA-directed RNA polymerase II subunit GRINL1A [K21987]
- uvssa (128611378): UV-stimulated scaffold protein A [K23720]
